One subsystem of EMBL GEMs Flavobacterium suncheonense GH29 5 DSM 17707, a genome-scale metabolic model of Flavobacterium suncheonense GH29 5 DSM 17707: 6 reactions and 8 genes.
The model file names no subsystems; reactions are grouped by the subsystem or pathway that their identifiers have in BiGG, VMH, KEGG or MetaCyc, so a group may be only a fragment of its pathway.

1. Glutaminase, EC 6.3.5.5
   L-Glutamine + H2O -> L-Glutamate + Ammonium  (periplasm)
   Genes: WP_026980065.1

2. Glutamine synthetase, EC 6.3.1.2
   ATP + L-Glutamate + Ammonium -> ADP + L-Glutamine + H+ + Phosphate  (cytosol)
   Genes: WP_026980847.1

3. Glutaminase, EC 6.3.5.5
   L-Glutamine + H2O -> L-Glutamate + Ammonium  (cytosol)
   Genes: WP_026979251.1

4. Glutamate Decarboxylase, EC 4.1.1.15
   L-Glutamate + H+ -> 4-Aminobutanoate + CO2  (cytosol)
   Genes: WP_026980457.1 or WP_026981533.1

5. Glutamate dehydrogenase  NAD, EC 1.4.1.4
   L-Glutamate + H2O + NAD+ -> 2-Oxoglutarate + H+ + NADH + Ammonium  (cytosol)
   Genes: WP_026981790.1

6. Glutamate dehydrogenase (NADP), EC 1.4.1.4
   L-Glutamate + H2O + NADP+ <-> 2-Oxoglutarate + H+ + NADPH + Ammonium  (cytosol)
   Genes: WP_026980878.1 or WP_026981448.1

Subsystem: Glutamate metabolism